Pathway: Purine metabolism - Mogibacterium neglectum
KEGG pathway mnl00230
Organism: Mogibacterium neglectum (Prokaryotes > Bacteria > Clostridia > Mogibacterium)
Projected from a reference pathway through KEGG orthologs, so not all of it need apply to this organism.
Only part of this genome's gene assignments is listed here.
Class: Metabolism > Nucleotide metabolism

## Adenine ribonucleotide biosynthesis, IMP => ADP,ATP (module M00049, complete in this genome)
(1) IMP => N6-(1,2-Dicarboxyethyl)-AMP. GTP + IMP + L-Aspartate <=> GDP + Orthophosphate + N6-(1,2-Dicarboxyethyl)-AMP (R01135, EC 6.3.4.4). Catalysed by adenylosuccinate synthase: QU661_07530.
(2) N6-(1,2-Dicarboxyethyl)-AMP => AMP. N6-(1,2-Dicarboxyethyl)-AMP <=> Fumarate + AMP (R01083, EC 4.3.2.2). Catalysed by adenylosuccinate lyase: purB (QU661_04140).
(3) AMP <=> ADP. Reaction R00127 or R00333.
(4) ADP <=> ATP. ATP + NDP <=> ADP + Nucleoside triphosphate (R00331, EC 2.7.4.6). Catalysed by nucleoside-diphosphate kinase: ndk (QU661_00240).

## De novo purine biosynthesis, PRPP + glutamine => IMP (module M00048, partly present)
(1) 5-Phospho-alpha-D-ribose 1-diphosphate + L-Glutamine => 5-Phosphoribosylamine. 5-Phosphoribosylamine + Diphosphate + L-Glutamate <=> L-Glutamine + 5-Phospho-alpha-D-ribose 1-diphosphate + H2O (R01072, EC 2.4.2.14). Catalysed by amidophosphoribosyltransferase: purF (QU661_07415).
(2) 5-Phosphoribosylamine => 5'-Phosphoribosylglycinamide. ATP + 5-Phosphoribosylamine + Glycine <=> ADP + Orthophosphate + 5'-Phosphoribosylglycinamide (R04144, EC 6.3.4.13). Catalysed by phosphoribosylamine---glycine ligase: purD (QU661_07400).
(3) 5'-Phosphoribosylglycinamide => 5'-Phosphoribosyl-N-formylglycinamide. 10-Formyltetrahydrofolate + 5'-Phosphoribosylglycinamide <=> Tetrahydrofolate + 5'-Phosphoribosyl-N-formylglycinamide (R04325, EC 2.1.2.2). Catalysed by phosphoribosylglycinamide formyltransferase 1: purN (QU661_07405).
(4) 5'-Phosphoribosyl-N-formylglycinamide => 2-(Formamido)-N1-(5'-phosphoribosyl)acetamidine. Reaction R04463.
(5) 2-(Formamido)-N1-(5'-phosphoribosyl)acetamidine => Aminoimidazole ribotide. ATP + 2-(Formamido)-N1-(5'-phosphoribosyl)acetamidine <=> ADP + Orthophosphate + Aminoimidazole ribotide (R04208, EC 6.3.3.1). Catalysed by phosphoribosylformylglycinamidine cyclo-ligase: purM (QU661_07410).
(6) Aminoimidazole ribotide => 5-Carboxyamino-1-(5-phospho-D-ribosyl)imidazole. Reaction R07404.
(7) 5-Carboxyamino-1-(5-phospho-D-ribosyl)imidazole <=> 1-(5-Phospho-D-ribosyl)-5-amino-4-imidazolecarboxylate (R07405, EC 5.4.99.18). Catalysed by 5-(carboxyamino)imidazole ribonucleotide mutase: purE (QU661_07420).
(8) 1-(5-Phospho-D-ribosyl)-5-amino-4-imidazolecarboxylate <=> 1-(5'-Phosphoribosyl)-5-amino-4-(N-succinocarboxamide)-imidazole. Reaction R04591.
(9) 1-(5'-Phosphoribosyl)-5-amino-4-(N-succinocarboxamide)-imidazole <=> 1-(5'-Phosphoribosyl)-5-amino-4-imidazolecarboxamide. 1-(5'-Phosphoribosyl)-5-amino-4-(N-succinocarboxamide)-imidazole <=> Fumarate + 1-(5'-Phosphoribosyl)-5-amino-4-imidazolecarboxamide (R04559, EC 4.3.2.2). Catalysed by adenylosuccinate lyase: purB.
(10) 1-(5'-Phosphoribosyl)-5-amino-4-imidazolecarboxamide => 1-(5'-Phosphoribosyl)-5-formamido-4-imidazolecarboxamide. Reaction R04560 or R06975.
(11) 1-(5'-Phosphoribosyl)-5-formamido-4-imidazolecarboxamide <=> IMP. Reaction R01127.

## Guanine ribonucleotide biosynthesis, IMP => GDP,GTP (module M00050, partly present)
(1) IMP => Xanthosine 5'-phosphate. Reaction R01130.
(2) Xanthosine 5'-phosphate => GMP. ATP + Xanthosine 5'-phosphate + Ammonia <=> AMP + Diphosphate + GMP (R01230, EC 6.3.5.2). Catalysed by GMP synthase (glutamine-hydrolysing): guaA (QU661_05885). Alternatively: ATP + Xanthosine 5'-phosphate + L-Glutamine + H2O <=> AMP + Diphosphate + GMP + L-Glutamate (R01231, EC 6.3.5.2). Catalysed by GMP synthase (glutamine-hydrolysing): guaA.
(3) GMP <=> GDP. ATP + GMP <=> ADP + GDP (R00332, EC 2.7.4.8). Catalysed by guanylate kinase: gmk (QU661_06770).
(4) GDP <=> GTP. ATP + GDP <=> ADP + GTP (R00330, EC 2.7.4.6). Catalysed by nucleoside-diphosphate kinase: ndk.

## Adenine ribonucleotide degradation, AMP => Urate (module M00958, partly present)
(1) AMP => IMP. Reaction R00181.
(2) IMP => Inosine. IMP + H2O <=> Inosine + Orthophosphate (R01126, EC 3.1.3.5). Catalysed by 5'/3'-nucleotidase: surE (QU661_07440).
(3) From the substrate of step 1: AMP => Adenosine. AMP + H2O <=> Adenosine + Orthophosphate (R00183, EC 3.1.3.5). Catalysed by 5'/3'-nucleotidase: surE.
(4) Adenosine => Inosine. Adenosine + H2O <=> Inosine + Ammonia (R01560, EC 3.5.4.4). Catalysed by purine-nucleoside/S-methyl-5'-thioadenosine phosphorylase / adenosine deaminase: pgeF (QU661_06930).
(5) Inosine <=> Hypoxanthine. Inosine + Orthophosphate <=> Hypoxanthine + alpha-D-Ribose 1-phosphate (R01863, EC 2.4.2.1). Catalysed by purine-nucleoside/S-methyl-5'-thioadenosine phosphorylase / adenosine deaminase: pgeF.
(6) Hypoxanthine => Xanthine. Reaction R01768 or R01769.
(7) Xanthine => Urate. Reaction R02103 or R02107.

## Guanine ribonucleotide degradation, GMP => Urate (module M00959, partly present)
(1) GMP => Guanosine. GMP + H2O <=> Guanosine + Orthophosphate (R01227, EC 3.1.3.5). Catalysed by 5'/3'-nucleotidase: surE.
(2) Guanosine <=> Guanine. Guanosine + Orthophosphate <=> Guanine + alpha-D-Ribose 1-phosphate (R02147, EC 2.4.2.1). Catalysed by purine-nucleoside/S-methyl-5'-thioadenosine phosphorylase / adenosine deaminase: pgeF.
(3) Guanine => Xanthine. Reaction R01676.
(4) Xanthine => Urate. Reaction R02103 or R02107.

## Further reactions
- (S)-Allantoin <=> Allantoate. (S)-Allantoin + H2O <=> Allantoate (R02425, EC 3.5.2.5). Catalysed by allantoinase: allB (QU661_05285), allB (QU661_05295).
- Adenine => Hypoxanthine. Adenine + H2O <=> Hypoxanthine + Ammonia (R01244, EC 3.5.4.2). Catalysed by adenine deaminase: ade (QU661_06215).
- Hypoxanthine => IMP. IMP + Diphosphate <=> Hypoxanthine + 5-Phospho-alpha-D-ribose 1-diphosphate (R01132, EC 2.4.2.8). Catalysed by hypoxanthine phosphoribosyltransferase: hpt (QU661_05550).
- dADP <=> dATP. ATP + dADP <=> ADP + dATP (R01137, EC 2.7.4.6). Catalysed by nucleoside-diphosphate kinase: ndk.
- dAMP <=> Deoxyadenosine. dAMP + H2O <=> Deoxyadenosine + Orthophosphate (R02088, EC 3.1.3.5). Catalysed by 5'/3'-nucleotidase: surE.
- Adenosine <=> Adenine. Adenosine + Orthophosphate <=> Adenine + alpha-D-Ribose 1-phosphate (R01561, EC 2.4.2.1). Catalysed by purine-nucleoside/S-methyl-5'-thioadenosine phosphorylase / adenosine deaminase: pgeF.
- Xanthine => Xanthosine 5'-phosphate. Xanthosine 5'-phosphate + Diphosphate <=> Xanthine + 5-Phospho-alpha-D-ribose 1-diphosphate (R02142, EC 2.4.2.8). Catalysed by hypoxanthine phosphoribosyltransferase: hpt.
- Xanthosine 5'-phosphate => Xanthosine. Xanthosine 5'-phosphate + H2O <=> Xanthosine + Orthophosphate (R02719, EC 3.1.3.5). Catalysed by 5'/3'-nucleotidase: surE.
- Allantoate => (S)-Ureidoglycine. Allantoate + H2O <=> (S)-Ureidoglycine + Ammonia + CO2 (R02423, EC 3.5.3.9). Catalysed by allantoate deiminase: QU661_05225.
- (S)-Ureidoglycine => (S)-Ureidoglycolate. (S)-Ureidoglycine + H2O <=> (S)-Ureidoglycolate + Ammonia (R05554, EC 3.5.3.26). Catalysed by (S)-ureidoglycine aminohydrolase: allE (QU661_05255).
- (S)-Ureidoglycolate => Oxalureate. (S)-Ureidoglycolate + NAD+ <=> Oxalureate + NADH + H+ (R02935, EC 1.1.1.350). Catalysed by ureidoglycolate dehydrogenase (NAD+): allD (QU661_05250).
- Carbamoyl phosphate => HCO3- + Ammonia. ATP + Ammonia + HCO3- <=> ADP + Carbamoyl phosphate + H2O (R00150, EC 2.7.2.2). Catalysed by carbamate kinase: arcC (QU661_05240).
- (S)-Ureidoglycolate => Oxalureate. (S)-Ureidoglycolate + NADP+ <=> Oxalureate + NADPH + H+ (R02936, EC 1.1.1.154). Catalysed by ureidoglycolate dehydrogenase (NAD+): allD.
- ATP => dATP. ATP + Formate <=> dATP + CO2 + H2O (R11634, EC 1.1.98.6). Catalysed by ribonucleoside-triphosphate reductase (formate): nrdD (QU661_02550).
- Guanine => GMP. GMP + Diphosphate <=> Guanine + 5-Phospho-alpha-D-ribose 1-diphosphate (R01229, EC 2.4.2.8). Catalysed by hypoxanthine phosphoribosyltransferase: hpt.
- dGDP <=> dGTP. ATP + dGDP <=> ADP + dGTP (R01857, EC 2.7.4.6). Catalysed by nucleoside-diphosphate kinase: ndk.
- dGMP <=> Deoxyguanosine. dGMP + H2O <=> Deoxyguanosine + Orthophosphate (R01968, EC 3.1.3.5). Catalysed by 5'/3'-nucleotidase: surE.
- dGMP <=> dGDP. ATP + dGMP <=> ADP + dGDP (R02090, EC 2.7.4.8). Catalysed by guanylate kinase: gmk.
- N6-Succino-2-amino-2'-deoxyadenylate => dZMP. N6-Succino-2-amino-2'-deoxyadenylate <=> dZMP + Fumarate (R12851, EC 4.3.2.2). Catalysed by adenylosuccinate lyase: purB.
- dZMP => dZDP. dZMP + ATP <=> dZDP + ADP (R12852, EC 2.7.4.8). Catalysed by guanylate kinase: gmk.
- dZDP => dZTP. dZDP + ATP <=> dZTP + ADP (R12853, EC 2.7.4.6). Catalysed by nucleoside-diphosphate kinase: ndk.
- GTP => Guanosine 3'-diphosphate 5'-triphosphate. ATP + GTP <=> AMP + Guanosine 3'-diphosphate 5'-triphosphate (R00429, EC 2.7.6.5). Catalysed by GTP diphosphokinase / guanosine-3',5'-bis(diphosphate) 3'-diphosphatase: QU661_04325.
- Guanosine 3',5'-bis(diphosphate) <=> GDP. Guanosine 3',5'-bis(diphosphate) + H2O <=> GDP + Diphosphate (R00336, EC 3.1.7.2). Catalysed by GTP diphosphokinase / guanosine-3',5'-bis(diphosphate) 3'-diphosphatase: QU661_04325.
- GTP => dGTP. GTP + Formate <=> dGTP + CO2 + H2O (R11633, EC 1.1.98.6). Catalysed by ribonucleoside-triphosphate reductase (formate): nrdD.
- IDP <=> ITP. ATP + IDP <=> ADP + ITP (R00722, EC 2.7.4.6). Catalysed by nucleoside-diphosphate kinase: ndk.
- dIDP <=> dITP. ATP + dIDP <=> ADP + dITP (R03530, EC 2.7.4.6). Catalysed by nucleoside-diphosphate kinase: ndk.
- 3'-AMP => Adenosine. 3'-AMP + H2O <=> Adenosine + Orthophosphate (R01562, EC 3.1.3.6). Catalysed by 5'/3'-nucleotidase: surE.
- Guanosine 3'-phosphate => Guanosine. Guanosine 3'-phosphate + H2O <=> Guanosine + Orthophosphate (R02148, EC 3.1.3.6). Catalysed by 5'/3'-nucleotidase: surE.

## Modules complete in this genome
- Adenine ribonucleotide biosynthesis, IMP => ADP,ATP (M00049)
